One subsystem of EMBL GEMs Gordonia paraffinivorans NBRC 108238, a genome-scale metabolic model of Gordonia paraffinivorans NBRC 108238: 3 reactions and 7 genes.
The model file names no subsystems; reactions are grouped by the subsystem or pathway that their identifiers have in BiGG, VMH, KEGG or MetaCyc, so a group may be only a fragment of its pathway.

1. Acyl-CoA dehydrogenase (butanoyl-CoA), EC 1.3.99.2
   Crotonoyl-CoA + H+ + Nicotinamide adenine dinucleotide - reduced -> Butanoyl-CoA + Nicotinamide adenine dinucleotide  (cytosol)
   Genes: E1P53_RS17890 or E1P53_RS16535 or WP_006900099.1 or WP_006901992.1

2. Acyl-CoA dehydrogenase (hexanoyl-CoA), EC 1.3.1.44
   H+ + Trans-Hex-2-enoyl-CoA + Nicotinamide adenine dinucleotide - reduced -> Hexanoyl-CoA (n-C6:0CoA) + Nicotinamide adenine dinucleotide  (cytosol)
   Genes: E1P53_RS16535 or WP_006900099.1 or WP_006901992.1

3. Fatty acid  CoA ligase  tetradecanoate
   ATP + Coenzyme A + Tetradecanoate (n-C14:0) -> AMP + Diphosphate + Tetradecanoyl-CoA (n-C14:0CoA)  (cytosol)
   Genes: WP_006898855.1 or WP_006898868.1 or WP_006899985.1

Genes: E1P53_RS17890, E1P53_RS16535, WP_006900099.1, WP_006901992.1, WP_006898855.1, WP_006898868.1, WP_006899985.1

Subsystem: Fatty Acid Degradation